Organism: Streptomyces subrutilus. Proteins placed by automatic annotation (unreviewed entries).

Sub-pathway: dimethylallyl diphosphate from (2E)-4-hydroxy-3-methylbutenyl diphosphate
Step 1 of 1: 4-hydroxy-3-methylbut-2-enyl diphosphate reductase (EC 1.17.7.4). Genes: ispH (BGK67_21380, A0A1E5PVP4), ispH (CP968_12400, A0A5P2UXG9)
  isopentenyl diphosphate + 2 oxidized [2Fe-2S]-[ferredoxin] + H2O = (2E)-4-hydroxy-3-methylbut-2-enyl diphosphate + 2 reduced [2Fe-2S]-[ferredoxin] + 2 H(+) [RHEA:24488]
  dimethylallyl diphosphate + 2 oxidized [2Fe-2S]-[ferredoxin] + H2O = (2E)-4-hydroxy-3-methylbut-2-enyl diphosphate + 2 reduced [2Fe-2S]-[ferredoxin] + 2 H(+) [RHEA:24825]

Sub-pathway: dimethylallyl diphosphate from isopentenyl diphosphate
Step 1 of 1: isopentenyl-diphosphate Delta-isomerase (EC 5.3.3.2). Genes: idi (BGK67_27160, A0A1E5PYD1), idi (CP968_06405, A0A5P2UMT9)
  isopentenyl diphosphate = dimethylallyl diphosphate [RHEA:23284]

Pathway: dimethylallyl diphosphate biosynthesis (isoprenoid biosynthesis) in Streptomyces subrutilus.
